NTF4
Organism: Sus scrofa

Receptors in cell-cell communication lists:
1. NGFR: listed by ConnectomeDB2025; inferred from the human pair; PMID 7541633
2. NTRK2: listed by ConnectomeDB2025; inferred from the human pair; PMID 11855816, 7679912